D-ribose degradation in Acinonyx jubatus

Class: Carbohydrate metabolism. Proteins placed by automatic annotation (unreviewed entries).

Sub-pathway: D-ribose 5-phosphate from beta-D-ribopyranose
Step 2 of 2: ribokinase (EC 2.7.1.15). Genes: RBKS (A0A6I9ZHD3)
  D-ribose + ATP = D-ribose 5-phosphate + ADP + H(+) [RHEA:13697]
